MapMan bin: Cell cycle organisation > germline development > gamete fusion > gamete interaction factor (EC1)
Species: Oryza sativa ssp. indica
Database: MapMan bin assignment (PLAZA 5.0)
Identifier: 13.7.2.4
Parent bin: Cell cycle organisation > germline development > gamete fusion

Genes assigned to this bin (2):
- OsR498G0305753300.01
- OsR498G1221012800.01
